# Protein homeostasis > ubiquitin-proteasome system > N-degron pathways > Pro/N-degron pathway > GID ubiquitination complex > component RanBPM/GID1

Organism: Arabidopsis thaliana
Source: MapMan bin assignment (MapMan store resource 532)

Genes assigned to this bin (5):
AT4G09200, RanBPM, AT4G09250, AT4G09340, AT4G09310

Identifier: 19.2.1.3.1.1
Parent bin: Protein homeostasis > ubiquitin-proteasome system > N-degron pathways > Pro/N-degron pathway > GID ubiquitination complex
